# Carbon fixation in photosynthetic organisms - Raja brachyura (blonde ray)
KEGG pathway rbra00710
Organism: Raja brachyura (blonde ray)
Derived from the reference map by orthology, which does not show that the pathway is active here.
Only part of this genome's gene assignments is listed here.
Class: Metabolism > Energy metabolism

Reactions:
  D-Glyceraldehyde 3-phosphate + Glycerone phosphate => D-Fructose 1,6-bisphosphate. D-Fructose 1,6-bisphosphate <=> Glycerone phosphate + D-Glyceraldehyde 3-phosphate (R01068, EC 4.1.2.13). Catalysed by fructose-bisphosphate aldolase, class I: LOC145380681 (145380681).
  D-Erythrose 4-phosphate + Glycerone phosphate => Sedoheptulose 1,7-bisphosphate. Sedoheptulose 1,7-bisphosphate <=> Glycerone phosphate + D-Erythrose 4-phosphate (R01829, EC 4.1.2.13). Catalysed by fructose-bisphosphate aldolase, class I: LOC145380681.
  Oxaloacetate => (S)-Malate. (S)-Malate + NAD+ <=> Oxaloacetate + NADH + H+ (R00342, EC 1.1.1.37). Catalysed by malate dehydrogenase: mdh2 (145380714).
